A KEGG organism pathway
Organism: Nakamurella multipartita (Prokaryotes > Bacteria > Actinomycetota > Nakamurella)
Genes are placed on KEGG's reference pathway by orthology. The organism may not use every step.

Reaction sequence 1 (genes listed for only part of it):
1) Geranylgeranyl diphosphate => Prephytoene diphosphate. 2 Geranylgeranyl diphosphate <=> Diphosphate + Prephytoene diphosphate (R02065, EC 2.5.1.32). Catalysed by 15-cis-phytoene synthase: Namu_2501.
2) Prephytoene diphosphate => 15-cis-Phytoene. Prephytoene diphosphate <=> Diphosphate + 15-cis-Phytoene (R04218, EC 2.5.1.32). Catalysed by 15-cis-phytoene synthase: Namu_2501.
3) 15-cis-Phytoene => 15,9'-dicis-Phytofluene. Reaction R09653. No gene is listed for this step.
4) 15,9'-dicis-Phytofluene => 9,15,9'-tricis-zeta-Carotene. Reaction R09654. No gene is listed for this step.
5) 9,15,9'-tricis-zeta-Carotene => 9,9'-dicis-zeta-Carotene. Reaction R09655. No gene is listed for this step.
6) 9,9'-dicis-zeta-Carotene => 7,9,9'-tricis-Neurosporene. Reaction R09656. No gene is listed for this step.
7) 7,9,9'-tricis-Neurosporene => 7,9,7',9'-tetracis-Lycopene. Reaction R09658. No gene is listed for this step.
8) 7,9,7',9'-tetracis-Lycopene => Lycopene. Reaction R07512. No gene is listed for this step.
9) From the product of step 2: 15-cis-Phytoene => all-trans-Phytofluene. 15-cis-Phytoene + Acceptor <=> all-trans-Phytofluene + Reduced acceptor (R09692, EC 1.3.99.28, 1.3.99.29, 1.3.99.31). Catalysed by phytoene desaturase: Namu_2502.
10) all-trans-Phytofluene => all-trans-zeta-Carotene. all-trans-Phytofluene + Acceptor <=> all-trans-zeta-Carotene + Reduced acceptor (R04787, EC 1.3.99.28, 1.3.99.29, 1.3.99.31). Catalysed by phytoene desaturase: Namu_2502.
11) all-trans-zeta-Carotene => all-trans-Neurosporene. all-trans-zeta-Carotene + Reduced acceptor + Oxygen <=> all-trans-Neurosporene + 2 H2O + Acceptor (R04798, EC 1.3.99.26, 1.3.99.28, 1.3.99.31). Catalysed by phytoene desaturase: Namu_2502.
12) all-trans-Neurosporene => Lycopene. all-trans-Neurosporene + Reduced acceptor + Oxygen <=> Lycopene + Acceptor + 2 H2O (R04800, EC 1.3.99.26, 1.3.99.31). Catalysed by phytoene desaturase: Namu_2502.

Further reactions:
* Prephytoene diphosphate => 15-cis-Phytoene. Prephytoene diphosphate <=> all-trans-Phytoene + Diphosphate (R07270, EC 2.5.1.32). Catalysed by 15-cis-phytoene synthase: Namu_2501.
* gamma-Carotene => Chlorobactene. gamma-Carotene + 2 Acceptor <=> Chlorobactene + 2 Reduced acceptor (R07541, EC 1.3.99.39). Catalysed by carotenoid phi-ring synthase / carotenoid chi-ring synthase: Namu_2500.
* beta-Carotene => beta-Isorenieratene. beta-Carotene + 2 Acceptor <=> beta-Isorenieratene + 2 Reduced acceptor (R07857, EC 1.3.99.39). Catalysed by carotenoid phi-ring synthase / carotenoid chi-ring synthase: Namu_2500.
* beta-Isorenieratene => Isorenieratene. beta-Isorenieratene + 2 Acceptor <=> Isorenieratene + 2 Reduced acceptor (R07858, EC 1.3.99.39). Catalysed by carotenoid phi-ring synthase / carotenoid chi-ring synthase: Namu_2500.

This pathway is Carotenoid biosynthesis - Nakamurella multipartita.
KEGG pathway nml00906
Class: Metabolism > Metabolism of terpenoids and polyketides

Modules complete in this genome:
* Lycopene biosynthesis, geranylgeranyl-PP => lycopene (M00097)
